Citrate cycle (TCA cycle) in unclassified Gordonibacter (metagenomic species pangenome msp_1051)
Subsystem of Gut microbiome atlas model msp_1051, a genome-scale metabolic model of unclassified Gordonibacter (metagenomic species pangenome msp_1051). It holds 7 reactions.
The model file names no subsystems; reactions are grouped by the subsystem or pathway that their identifiers have in BiGG, VMH, KEGG or MetaCyc, so a group may be only a fragment of its pathway.

1. Pyruvate:carbon-dioxide ligase (ADP-forming), EC 6.4.1.1
   ATP + Pyruvate + H2CO3 <-> ADP + Phosphate + Oxaloacetate + H+  (cytosol)

2. Citrate oxaloacetate-lyase ((pro-3S)-CH2COO- -> acetyl-CoA), EC 2.3.3.1, 2.3.3.3, 4.1.3.7
   H2O + Acetyl-CoA + Oxaloacetate -> CoA + H+ + Citrate  (cytosol)

3. citrate hydro-lyase, EC 4.2.1.3, 4.2.1.4
   Citrate <-> H2O + cis-Aconitate  (cytosol)

4. isocitrate hydro-lyase, EC 4.2.1.3
   Isocitrate <-> H2O + cis-Aconitate  (cytosol)

5. Isocitrate:NAD+ oxidoreductase (decarboxylating), EC 1.1.1.41, 1.1.1.286
   NAD + Isocitrate -> NADH + CO2 + 2-Oxoglutarate  (cytosol)

6. 2-oxoglutarate:ferredoxin oxidoreductase (decarboxylating), EC 1.2.7.3
   CoA + 2-Oxoglutarate + 2 Oxidizedferredoxin -> CO2 + 2 H+ + Succinyl-CoA + 2 Reducedferredoxin  (cytosol)

7. Succinate:ubiquinone oxidoreductase, EC 1.3.5.1
   Succinate + Q <-> Fumarate + QH2  (cytosol)